Caprolactam degradation - Mycolicibacterium vanbaalenii
KEGG pathway mva00930
Organism: Mycolicibacterium vanbaalenii (Prokaryotes > Bacteria > Actinomycetota > Mycolicibacterium)
Derived from the reference map by orthology, which does not show that the pathway is active here.
Class: Metabolism > Xenobiotics biodegradation and metabolism

Reactions:
* Cyclohexanone => epsilon-Caprolactone. Cyclohexanone + Oxygen + NADPH + H+ <=> epsilon-Caprolactone + NADP+ + H2O (R02231, EC 1.14.13.22). Catalysed by cyclohexanone monooxygenase: Mvan_4961.
* Adipyl-CoA => 5-Carboxy-2-pentenoyl-CoA. Adipyl-CoA + FAD <=> 5-Carboxy-2-pentenoyl-CoA + FADH2 (R06943, EC 1.3.99.-). Catalysed by acyl-CoA dehydrogenase: Mvan_1974.
* 5-Carboxy-2-pentenoyl-CoA => (3S)-3-Hydroxyadipyl-CoA. 5-Carboxy-2-pentenoyl-CoA + H2O <=> (3S)-3-Hydroxyadipyl-CoA (R06942, EC 4.2.1.17). Catalysed by enoyl-CoA hydratase: Mvan_2089, Mvan_2741, Mvan_4083, Mvan_4681; 3-hydroxyacyl-CoA dehydrogenase / enoyl-CoA hydratase / 3-hydroxybutyryl-CoA epimerase: Mvan_0915, Mvan_5066.
* (3S)-3-Hydroxyadipyl-CoA => 3-Oxoadipyl-CoA. (3S)-3-Hydroxyadipyl-CoA + NAD+ <=> 3-Oxoadipyl-CoA + NADH + H+ (R06941, EC 1.1.1.35). Catalysed by 3-hydroxyacyl-CoA dehydrogenase / enoyl-CoA hydratase / 3-hydroxybutyryl-CoA epimerase: Mvan_0915, Mvan_5066.
* Cyclohexane => Cyclohexanol. Cyclohexane + Oxygen + NADH + H+ <=> Cyclohexanol + NAD+ + H2O (R06945, EC 1.14.15.3). Catalysed by alkane 1-monooxygenase: Mvan_1742, Mvan_3100.
